Canavanine biosynthesis

Organism: Ananas comosus
Source: Plant Reactome R-ACO-1119444; GO: amino acid biosynthetic process (GO:0008652)

Inferred computationally, by protein orthology, from the curated rice pathway; names of forms and residue numbers follow that pathway's proteins.

Part of: Amino acid biosynthesis

Steps in order:

1. L-canaline+carbamoyl-phosphate->O-ureidohomoserine+phosphate
Inputs: L-canaline + CAP
Outputs: O-ureidohomoserine + Pi
Location: cytosol
Catalyst: Ornithine carbamoyltransferase, ornithine carbamoyltransferase activity (EC 2.1.3.3)
Where:
  CAP = carbamoyl phosphate(2-)
  Ornithine carbamoyltransferase = any of LOC109720796, Aco012775.1.path1
Followed by: step 2

2. O-ureidohomoserine+L-aspartate+ATP->canavaninosuccinate+AMP+diphosphate
Inputs: O-ureidohomoserine + L-Asp + ATP
Outputs: canavaninosuccinate + AMP + PPi
Location: cytosol
Catalyst: LOC109723268, argininosuccinate synthase activity (EC 6.3.4.5)
Where:
  L-Asp = L-aspartate(1-)

Members (3): Aco012775.1.path1, LOC109720796, LOC109723268